# TMEM97
Organism: Homo sapiens

Predicted complexes listed under this subunit:
1. MADCAM1, TMEM97 [hu.MAP3]
2. TCAF2, MADCAM1, TMEM97 [hu.MAP2]